Phytohormone action > jasmonic acid > biosynthesis
Acer truncatum, MapMan bin assignment (PLAZA 5.0)

Identifier: 11.7.1
Parent bin: Phytohormone action > jasmonic acid
Child terms with annotated genes: Phytohormone action > jasmonic acid > biosynthesis > phospholipase A (DAD1) (2); Phytohormone action > jasmonic acid > biosynthesis > 13-lipoxygenase (LOX) (5); Phytohormone action > jasmonic acid > biosynthesis > allene oxidase synthase (AOS) (1); Phytohormone action > jasmonic acid > biosynthesis > allene oxidase cyclase (AOC) (2); Phytohormone action > jasmonic acid > biosynthesis > oxophytodienoate export protein (JASSY) (1); Phytohormone action > jasmonic acid > biosynthesis > OPC-8:CoA synthetase (ACS) (2); Phytohormone action > jasmonic acid > biosynthesis > OPC-8:CoA oxidase (ACX1) (1); Phytohormone action > jasmonic acid > biosynthesis > acyl-CoA thioesterase (ACH) (1)

Phytohormone action > jasmonic acid > biosynthesis > phospholipase A (DAD1) (2):
- Atru.chr5.124
- Atru.chr5.125

Phytohormone action > jasmonic acid > biosynthesis > 13-lipoxygenase (LOX) (5):
Atru.chr1.4003 Atru.chr1.719 Atru.chr3.2472_Atru.chr3.2479 Atru.chr3.2490 Atru.chr3.2495

Phytohormone action > jasmonic acid > biosynthesis > allene oxidase synthase (AOS) (1):
Atru.chr13.579

Phytohormone action > jasmonic acid > biosynthesis > allene oxidase cyclase (AOC) (2):
Atru.chr8.833 Atru.chr11.1345

Phytohormone action > jasmonic acid > biosynthesis > oxophytodienoate export protein (JASSY) (1):
- Atru.chr11.2045

Phytohormone action > jasmonic acid > biosynthesis > OPC-8:CoA synthetase (ACS) (2):
- Atru.chr13.163
- Atru.chr13.164

Phytohormone action > jasmonic acid > biosynthesis > OPC-8:CoA oxidase (ACX1) (1):
- Atru.chr9.1272

Phytohormone action > jasmonic acid > biosynthesis > acyl-CoA thioesterase (ACH) (1):
Atru.chr5.459
